# RNA processing > RNA modification > RNA 5'-end processing > RNA-dependent RNase P complex > component RPP30/POP2

Organism: Manihot esculenta
Source: MapMan bin assignment (MapMan store resource 540)

Genes assigned to this bin (1):
- LOC110612845 (uncharacterized LOC110612845)

Identifier: 16.2.1.2.2
Parent bin: RNA processing > RNA modification > RNA 5'-end processing > RNA-dependent RNase P complex
